Pyruvate oxidation in Rhodobacter capsulatus SB 1003

Genome GCF_000021865.1 (Alphaproteobacteria); 8 of 10 orthologous groups present.

- AcoB, Pyruvate/2-oxoglutarate/acetoin dehydrogenase complex, dehydrogenase (E1) component, beta subunit (COG0022; EC 1.2.4.1): RCAP_RS08445 (WP_013067428.1, 449 aa)
- AceF, Pyruvate/2-oxoglutarate dehydrogenase complex, dihydrolipoamide acyltransferase (E2) component (COG0508; EC 2.3.1.12): RCAP_RS03640 (WP_013066469.1, 517 aa), RCAP_RS08440 (WP_013067427.1, 418 aa), RCAP_RS08445 (WP_013067428.1, 449 aa)
- PorA, Pyruvate:ferredoxin oxidoreductase or related 2-oxoacid:ferredoxin oxidoreductase, alpha subunit (COG0674; EC 1.2.7.1): RCAP_RS08570 (WP_013067452.1, 1209 aa)
- PorB, Pyruvate:ferredoxin oxidoreductase or related 2-oxoacid:ferredoxin oxidoreductase, beta subunit (COG1013; EC 1.2.7.1): RCAP_RS08570 (WP_013067452.1, 1209 aa)
- PorG, Pyruvate:ferredoxin oxidoreductase or related 2-oxoacid:ferredoxin oxidoreductase, gamma subunit (COG1014; EC 1.2.7.1): RCAP_RS08570 (WP_013067452.1, 1209 aa)
- AcoA, TPP-dependent pyruvate or acetoin dehydrogenase subunit alpha (COG1071; EC 1.2.4.1): RCAP_RS08450 (WP_013067429.1, 334 aa)
- PorD, Pyruvate:ferredoxin oxidoreductase or related 2-oxoacid:ferredoxin oxidoreductase, delta subunit (COG1144; EC 1.2.7.1): RCAP_RS08575 (WP_013067453.1, 547 aa)
- PflD, Pyruvate-formate lyase (COG1882; EC 2.3.1.54): RCAP_RS10945 (WP_013067920.1, 840 aa), RCAP_RS14190 (WP_031327450.1, 747 aa)
Not found in this genome: AceE (COG2609), PDC1 (COG3961)
